Pentose phosphate pathway in Thermostaphylospora chromogena

Class: Carbohydrate degradation. Proteins placed by automatic annotation (unreviewed entries).

Sub-pathway: D-glyceraldehyde 3-phosphate and beta-D-fructose 6-phosphate from D-ribose 5-phosphate and D-xylulose 5-phosphate (non-oxidative stage)
Step 2 of 3: transaldolase (EC 2.2.1.2). Genes: tal (SAMN04489764_4552, A0A1H1HKV1)
  D-sedoheptulose 7-phosphate + D-glyceraldehyde 3-phosphate = D-erythrose 4-phosphate + beta-D-fructose 6-phosphate [RHEA:17053]

Sub-pathway: D-ribulose 5-phosphate from D-glucose 6-phosphate (oxidative stage)
Step 1 of 3: glucose-6-phosphate dehydrogenase (NADP(+)) (EC 1.1.1.49); glucose-6-phosphate dehydrogenase [NAD(P)(+)] (EC 1.1.1.363). Genes: zwf (SAMN04489764_4554, A0A1H1HKL9)
  D-glucose 6-phosphate + NADP(+) = 6-phospho-D-glucono-1,5-lactone + NADPH + H(+) [RHEA:15841]
Step 2 of 3: 6-phosphogluconolactonase (EC 3.1.1.31). Genes: pgl (SAMN04489764_4556, A0A1H1HLU4)
  6-phospho-D-glucono-1,5-lactone + H2O = 6-phospho-D-gluconate + H(+) [RHEA:12556]
Step 3 of 3: phosphogluconate dehydrogenase (NADP(+)-dependent, decarboxylating) (EC 1.1.1.44). Genes: SAMN04489764_1406 (A0A1H1CCM8)
  6-phospho-D-gluconate + NADP(+) = D-ribulose 5-phosphate + CO2 + NADPH [RHEA:10116]
